Pathway: Sulfur relay system - Methylacidiphilum infernorum
KEGG pathway min04122
Organism: Methylacidiphilum infernorum (Prokaryotes > Bacteria > Verrucomicrobiota > Methylacidiphilum)
Derived from the reference map by orthology, which does not show that the pathway is active here.
Class: Genetic Information Processing > Folding, sorting and degradation

## Interactions and regulation (reference wiring, genes placed by orthology)
- nifS activates sseA.
- nifS activates sirA.
- moaD binds thiF.
- moaD activates moaE.
- nifS activates thiF.

## Genes
- nifS (Minf_0459): Cysteine desulfurase [K04487; EC 2.8.1.7]
- nifS (Minf_0967): Cysteine sulfinate desulfinase/cysteine desulfurase or related enzyme [K04487; EC 2.8.1.7]
- nifS (Minf_1208): Cysteine sulfinate desulfinase/cysteine desulfurase or related enzyme [K04487; EC 2.8.1.7]
- nifS (Minf_2476): Cysteine sulfinate desulfinase/cysteine desulfurase [K04487; EC 2.8.1.7]
- sseA (Minf_0462): Rhodanese-related sulfurtransferase [K01011; EC 2.8.1.1, 2.8.1.2]
- sseA (Minf_1133): Rhodanese-related sulfurtransferase [K01011; EC 2.8.1.1, 2.8.1.2]
- sirA (Minf_2156): Predicted redox protein, regulator of disulfide bond formation [K04085; EC 2.8.1.-]
- trmU (Minf_1037): tRNA(5-methylaminomethyl-2-thiouridine)-methyltransferase [K00566; EC 2.8.1.13]
- moaE (Minf_1881): Molybdopterin converting factor, large subunit [K03635; EC 2.8.1.12]
- moaA (Minf_1883): Molybdenum cofactor biosynthesis enzyme [K03639; EC 4.1.99.22]
- moaD (Minf_1249): Molybdopterin converting factor, small subunit [K03636]
- thiF (Minf_0654): Bifunctional enzyme, contains ThiF/HesB family NAD/FAD binding and Rhodanese similarity domains [K21147; EC 2.7.7.80, 2.7.7.-, 2.8.1.11, 2.8.1.-]
- moaC (Minf_0052): Molybdenum cofactor biosynthesis enzyme [K03637; EC 4.6.1.17]
- moaB (Minf_0053): Molybdopterin biosynthesis enzyme [K03831; EC 2.7.7.75]
- thiS (Minf_2025): Sulfur transfer protein involved in thiamine biosynthesis [K03154]
